A KEGG organism pathway
Organism: Mesorhizobium amorphae (Prokaryotes > Bacteria > Alphaproteobacteria > Mesorhizobium)
Projected from a reference pathway through KEGG orthologs, so not all of it need apply to this organism.

Reactions
* 3-Chloro-2-methyldienelactone => 3-Chloro-2-methylmaleylacetate. 3-Chloro-2-methyldienelactone + H2O <=> 3-Chloro-2-methylmaleylacetate (R09220, EC 3.1.1.45). Catalysed by carboxymethylenebutenolidase: A6B35_21760, A6B35_22785.
* 2-Chloro-5-methyl-cis-dienelactone => 2-Chloro-5-methylmaleylacetate. 2-Chloro-5-methyl-cis-dienelactone + H2O <=> 2-Chloro-5-methylmaleylacetate (R09222, EC 3.1.1.45). Catalysed by carboxymethylenebutenolidase: A6B35_21760, A6B35_22785.
* 2-Chloro-5-methylmaleylacetate => 5-Methylmaleylacetate. 2-Chloro-5-methylmaleylacetate + NADH + H+ <=> 5-Methylmaleylacetate + NAD+ + Hydrochloric acid (R09223, EC 1.3.1.32). Catalysed by maleylacetate reductase: A6B35_10165, A6B35_30245.
* 5-Methylmaleylacetate => 2-Methyl-3-oxoadipate. 5-Methylmaleylacetate + NADH + H+ <=> 2-Methyl-3-oxoadipate + NAD+ (R09224, EC 1.3.1.32). Catalysed by maleylacetate reductase: A6B35_10165, A6B35_30245.

This pathway is Toluene degradation - Mesorhizobium amorphae.
KEGG pathway mamo00623
Class: Metabolism > Xenobiotics biodegradation and metabolism
